Heme O biosynthesis in Paraburkholderia sediminicola

Class: Porphyrin-containing compound metabolism. Proteins placed by automatic annotation (unreviewed entries).

Sub-pathway: heme O from protoheme
Step 1 of 1: heme o synthase (EC 2.5.1.141). Genes: ctaB (LMG24238_04004, A0A6J5BIN6)
  heme b + (2E,6E)-farnesyl diphosphate + H2O = Fe(II)-heme o + diphosphate [RHEA:28070]
